Molybdopterin biosynthesis in Qingshengfaniella alkalisoli

Class: Cofactor biosynthesis. Proteins placed by automatic annotation (unreviewed entries).

Member: molybdopterin synthase (EC 2.8.1.12). Genes: FPZ52_08715 (A0A5B8IVP4)
  2 [molybdopterin-synthase sulfur-carrier protein]-C-terminal-Gly-aminoethanethioate + cyclic pyranopterin phosphate + H2O = molybdopterin + 2 [molybdopterin-synthase sulfur-carrier protein]-C-terminal Gly-Gly + 2 H(+) [RHEA:26333]
Member: molybdopterin molybdotransferase (EC 2.10.1.1). Genes: FPZ52_06100 (A0A5B8IXD6), FPZ52_02390 (A0A5B8J2U3)
  adenylyl-molybdopterin + molybdate = Mo-molybdopterin + AMP + H(+) [RHEA:35047]
Member: GTP 3',8-cyclase (EC 4.1.99.22). Genes: moaA (FPZ52_07135, A0A5B8J527)
  GTP + AH2 + S-adenosyl-L-methionine = (8S)-3',8-cyclo-7,8-dihydroguanosine 5'-triphosphate + 5'-deoxyadenosine + L-methionine + A + H(+) [RHEA:49576]
Member: cyclic pyranopterin monophosphate synthase (EC 4.6.1.17). Genes: moaC (FPZ52_06095, A0A5B8J426)
  (8S)-3',8-cyclo-7,8-dihydroguanosine 5'-triphosphate = cyclic pyranopterin phosphate + diphosphate [RHEA:49580]
Other members. Genes: moaB (FPZ52_02315, A0A5B8IVN9)
